Organism: Acanthamoeba castellanii str. Neff. Proteins placed by automatic annotation (unreviewed entries).

Other members. Genes: ACA1_145820 (L8GDY0), ACA1_261600 (L8GG78), ACA1_261410 (L8GHQ6), ACA1_093500 (L8GIW8), ACA1_245440 (L8GL55), ACA1_245630 (L8GML6), ACA1_106810 (L8GML7), ACA1_066580 (L8GP23), ACA1_192030 (L8GPA4), ACA1_129500 (L8GPB1), ACA1_378040 (L8GRZ8), ACA1_275750 (L8GTF0), ACA1_087650 (L8GUJ4), ACA1_222770 (L8GV99), ACA1_088840 (L8GVM7), ACA1_058710 (L8GW23), ACA1_382550 (L8GXG6), ACA1_155780 (L8H072), ACA1_323330 (L8H0W0), ACA1_236500 (L8H1H7), ACA1_116610 (L8H3W1), ACA1_054780 (L8H677), ACA1_277910 (L8H6T4), ACA1_182880 (L8H743), ACA1_282660 (L8H7J8), ACA1_279800 (L8H8D9), ACA1_385430 (L8H959), ACA1_069430 (L8HCT6), ACA1_072330 (L8HGS4), ACA1_289060 (L8HHY0), ACA1_288380 (L8HIT7), ACA1_290190 (L8HJ88), ACA1_292830 (L8HJK9)

Pathway: protein ubiquitination (protein modification) in Acanthamoeba castellanii str. Neff.
